MapMan bin: Vesicle trafficking > anterograde trafficking > Coat protein II (COPII) coatomer machinery > regulatory protein (GOT1)
Species: Arabidopsis thaliana
Database: MapMan bin assignment (MapMan store resource 532)
Identifier: 22.1.1.3
Parent bin: Vesicle trafficking > anterograde trafficking > Coat protein II (COPII) coatomer machinery

Genes assigned to this bin (4):
- AT1G05785 (Got1/Sft2-like vescicle transport protein family)
- AT3G03180 (Got1/Sft2-like vescicle transport protein family)
- AT3G49420 (Got1/Sft2-like vescicle transport protein family)
- AT5G01430 (Got1/Sft2-like vescicle transport protein family)
